# Vancomycin resistance - Moritella viscosa
KEGG pathway mvs01502
Organism: Moritella viscosa (Prokaryotes > Bacteria > other Gammaproteobacteria > Moritella)
Projected from a reference pathway through KEGG orthologs, so not all of it need apply to this organism.
Class: Human Diseases > Drug resistance: antimicrobial

Genes
mts1-A (MVIS_3021): D-alanine-D-alanine ligase VtsA [K01921; EC 6.3.2.4]
ddlB (MVIS_4183): D-alanine-D-alanine ligase B [K01921; EC 6.3.2.4]
alr (MVIS_4047): alanine racemase [K01775; EC 5.1.1.1]
murF (MVIS_4189): UDP-N-acetylmuramoyl-tripeptide--D-alanyl-D-ala nine ligase [K01929; EC 6.3.2.10]
mraY (MVIS_4188): phospho-N-acetylmuramoyl-pentapeptide-transferase [K01000; EC 2.7.8.13]
murG (MVIS_4185): UDP-N-acetylglucosamine--N-acetylmuramyl-(penta peptide) pyrophosphoryl-undecaprenol N-acetylglucosamine transferase [K02563; EC 2.4.1.227]
